Dimethylallyl diphosphate biosynthesis in Algoriphagus lacus

Class: Isoprenoid biosynthesis. Proteins placed by automatic annotation (unreviewed entries).

Sub-pathway: dimethylallyl diphosphate from (2E)-4-hydroxy-3-methylbutenyl diphosphate
Step 1 of 1: 4-hydroxy-3-methylbut-2-enyl diphosphate reductase (EC 1.17.7.4). Genes: ispH (D0X99_08655, A0A418PTL8)
  isopentenyl diphosphate + 2 oxidized [2Fe-2S]-[ferredoxin] + H2O = (2E)-4-hydroxy-3-methylbut-2-enyl diphosphate + 2 reduced [2Fe-2S]-[ferredoxin] + 2 H(+) [RHEA:24488]
  dimethylallyl diphosphate + 2 oxidized [2Fe-2S]-[ferredoxin] + H2O = (2E)-4-hydroxy-3-methylbut-2-enyl diphosphate + 2 reduced [2Fe-2S]-[ferredoxin] + 2 H(+) [RHEA:24825]
Step 1 of 1: 4-hydroxy-3-methylbut-2-enyl diphosphate reductase (EC 1.17.7.4). Genes: ispH (D0X99_00470, A0A418PVV0)
  dimethylallyl diphosphate + 2 oxidized [2Fe-2S]-[ferredoxin] + H2O = (2E)-4-hydroxy-3-methylbut-2-enyl diphosphate + 2 reduced [2Fe-2S]-[ferredoxin] + 2 H(+) [RHEA:24825]
  isopentenyl diphosphate + 2 oxidized [2Fe-2S]-[ferredoxin] + H2O = (2E)-4-hydroxy-3-methylbut-2-enyl diphosphate + 2 reduced [2Fe-2S]-[ferredoxin] + 2 H(+) [RHEA:24488]
